A KEGG organism pathway
Organism: Tetragenococcus osmophilus (Prokaryotes > Bacteria > Bacilli > Tetragenococcus)
Genes are placed on KEGG's reference pathway by orthology. The organism may not use every step.

Reactions
L-Glutamate => L-Glutamyl 5-phosphate. ATP + L-Glutamate <=> ADP + L-Glutamyl 5-phosphate (R00239, EC 2.7.2.11). Catalysed by glutamate 5-kinase: proB (C7K38_04300).
L-Glutamyl 5-phosphate => L-Glutamate 5-semialdehyde. L-Glutamate 5-semialdehyde + Orthophosphate + NADP+ <=> L-Glutamyl 5-phosphate + NADPH + H+ (R03313, EC 1.2.1.41). Catalysed by glutamate-5-semialdehyde dehydrogenase: C7K38_04305.

Name of this pathway: Carbapenem biosynthesis - Tetragenococcus osmophilus
KEGG pathway too00332
Class: Metabolism > Biosynthesis of other secondary metabolites
